Pathway: FoxO signaling pathway - Pseudopodoces humilis (Tibetan ground-tit)
KEGG pathway phi04068
Organism: Pseudopodoces humilis (Tibetan ground-tit) (Eukaryotes > Animals > Birds > Passeriformes)
Genes are placed on KEGG's reference pathway by orthology. The organism may not use every step.
Class: Environmental Information Processing > Signal transduction

The forkhead box O (FOXO) family of transcription factors regulates the expression of genes in cellular physiological events including apoptosis, cell-cycle control, glucose metabolism, oxidative stress resistance, and longevity. A central regulatory mechanism of FOXO proteins is phosphorylation by the serine-threonine kinase Akt/protein kinase B (Akt/PKB), downstream of phosphatidylinositol 3-kinase (PI3K), in response to insulin or several growth factors. Phosphorylation at three conserved residues results in the export of FOXO proteins from the nucleus to the cytoplasm, thereby decreasing expression of FOXO target genes. In contrast, the stress-activated c-Jun N-terminal kinase (JNK) and the energy sensing AMP-activated protein kinase (AMPK), upon oxidative and nutrient stress stimuli phosphorylate and activate FoxOs. Aside from PKB, JNK and AMPK, FOXOs are regulated by multiple players through several post-translational modifications, including phosphorylation, but also acetylation, methylation and ubiquitylation.

## Interactions and regulation (reference wiring, genes placed by orthology)
TGFB1/TGFB2/TGFB3 activates TGFBR1/TGFBR2/102099204 [TGFBR2].
TGFBR1/TGFBR2/102099204 [TGFBR2] activates SMAD3.
ADP activates STK11.
STK11 activates PRKAA2 group (PRKAA2, PRKAA1, PRKAB1, PRKAB2, PRKAG3, PRKAG1, PRKAG2) and FOXO1 group (FOXO1, FOXO3, FOXO4, FOXO6) by phosphorylation.
PRKAA2 group activates FOXO1 group by phosphorylation.
AMP activates STK11.
SMAD4/102111851 [SMAD4] activates SMAD3.
MAPK10/MAPK9/MAPK8 activates FOXO1 group by phosphorylation.
STK4 activates FOXO1 group by phosphorylation.
NLK inhibits FOXO1 group by phosphorylation.
IGF1 activates IGF1R.
IGF1R activates IRS1/IRS4/IRS2.
IRS1/IRS4/IRS2 activates PIK3CA group (PIK3CA, PIK3CD, PIK3CB, PIK3R2, PIK3R3, PIK3R1).
PIK3CA group activates Phosphatidylinositol-3,4,5-trisphosphate.
Phosphatidylinositol-3,4,5-trisphosphate activates PDPK1.
PDPK1 activates CHUK/IKBKB, AKT1/AKT3 and SGK1/SGK2/SGK3 by phosphorylation.
SGK1/SGK2/SGK3 inhibits FOXO1 group by phosphorylation.
AKT1/AKT3 activates CHUK/IKBKB by phosphorylation.
AKT1/AKT3 inhibits FOXO1 group by phosphorylation.
CHUK/IKBKB inhibits FOXO1 group by phosphorylation.
CHUK/IKBKB inhibits PTEN.
PTEN inhibits Phosphatidylinositol-3,4,5-trisphosphate by dephosphorylation.
INS activates INSR.
INSR activates IRS1/IRS4/IRS2.
SETD7 inhibits FOXO1 group by methylation.
L-Glutamate activates GRM1.
GRM1 binds HOMER2/HOMER3/HOMER1 and AGAP2.
HOMER2/HOMER3/HOMER1 indirectly activates PIK3CA group.
AGAP2 indirectly activates PIK3CA group.
IL6 indirectly activates STAT3.
STAT3 activates FOXO1 group.
IL10 indirectly activates STAT3.
CSNK1E activates FOXO1 group by phosphorylation.
MAPK11 group (MAPK11, MAPK12, MAPK13, MAPK14) activates FOXO1 group by phosphorylation.
102108666 [CDK2] inhibits FOXO1 group by phosphorylation.
USP7 inhibits FOXO1 group.
FOXO1 group induces expression of CCNB2/CCNB3, CCND1/CCND2, CCNG2, 102111222 [CDKN2B]/102111403 [CDKN2B], CDKN1A, CDKN1B, RBL2, PLK1 group (PLK1, PLK2, PLK3, PLK4), GADD45A/GADD45G/GADD45B, FASLG, BCL2L11, TNFSF10, BCL6, BNIP3/102100165 [BNIP3], ATG12, GABARAPL2/GABARAP/GABARAPL1, CAT, SOD2, ATM, PCK1, G6PC3/G6PC1/G6PC2, IL7R, KLF17/KLF2, S1PR1/S1PR4, RAG1/RAG2 and FBXO25/FBXO32.
EGF activates EGFR.
EGFR activates GRB2.
GRB2 activates SOS1/SOS2.
SOS1/SOS2 activates HRAS/KRAS/NRAS.
HRAS/KRAS/NRAS activates BRAF/RAF1.
BRAF/RAF1 activates MAP2K1/MAP2K2 by phosphorylation.
MAP2K1/MAP2K2 activates MAPK1 by phosphorylation.
MAPK1 inhibits FOXO1 group by phosphorylation.

## Genes
PIK3CA (102099156): phosphatidylinositol 4,5-bisphosphate 3-kinase catalytic subunit alpha isoform [K00922; EC 2.7.1.153]
MAPK10 (102099159): mitogen-activated protein kinase 10 isoform X2 [K04440; EC 2.7.11.24]
102099204: TGF-beta receptor type-2-like [K04388; EC 2.7.11.30]
ATM (102099369): serine-protein kinase ATM isoform X1 [K04728; EC 2.7.11.1]
CDKN1B (102099407): cyclin-dependent kinase inhibitor 1B [K06624]
CCND1 (102099659): G1/S-specific cyclin-D1 [K04503]
FOXO6 (102099717): forkhead box protein O6 [K17847]
FOXO1 (102099738): forkhead box protein O1 [K07201]
BCL2L11 (102099885): bcl-2-like protein 11 [K16341]
PLK4 (102099886): serine/threonine-protein kinase PLK4 [K08863; EC 2.7.11.21]
MDM2 (102099986): E3 ubiquitin-protein ligase Mdm2 isoform X1 [K06643; EC 2.3.2.27]
BCL6 (102100133): B-cell lymphoma 6 protein [K15618]
102100165: BCL2\/adenovirus E1B 19 kDa protein-interacting protein 3-like [K15464]
FOXO3 (102100166): forkhead box protein O3 [K09408]
IKBKB (102100562): inhibitor of nuclear factor kappa-B kinase subunit beta [K07209; EC 2.7.11.10]
PRKAG3 (102100656): 5'-AMP-activated protein kinase subunit gamma-3 [K07200]
HOMER2 (102100663): homer protein homolog 2 isoform X1 [K15010]
TNFSF10 (102100672): tumor necrosis factor ligand superfamily member 10 [K04721]
HRAS (102101219): GTPase HRas [K02833]
EGFR (102101445): epidermal growth factor receptor [K04361; EC 2.7.10.1]
GRB2 (102101539): growth factor receptor-bound protein 2 [K04364]
IRS1 (102101540): insulin receptor substrate 1 [K16172]
STAT3 (102101801): signal transducer and activator of transcription 3 isoform X2 [K04692]
SGK1 (102101880): serine/threonine-protein kinase Sgk1 isoform X2 [K13302; EC 2.7.11.1]
SIRT1 (102101980): NAD-dependent protein deacetylase sirtuin-1 [K11411; EC 2.3.1.286]
SGK2 (102102082): serine/threonine-protein kinase Sgk2 isoform X2 [K13303; EC 2.7.11.1]
SOS1 (102102138): son of sevenless homolog 1 [K03099]
TGFB3 (102102248): transforming growth factor beta-3 [K13377]
MAP2K2 (102102285): dual specificity mitogen-activated protein kinase kinase 2 [K04369; EC 2.7.12.2]
GADD45A (102102492): growth arrest and DNA damage-inducible protein GADD45 alpha [K04402]
S1PR4 (102102587): sphingosine 1-phosphate receptor 4 [K04293]
MAPK1 (102102818): mitogen-activated protein kinase 1 [K04371; EC 2.7.11.24]
EP300 (102103022): histone acetyltransferase p300 [K04498; EC 2.3.1.48]
PRKAG1 (102103273): 5'-AMP-activated protein kinase subunit gamma-1 [K07200]
IGF1R (102103364): insulin-like growth factor 1 receptor isoform X1 [K05087; EC 2.7.10.1]
IRS4 (102103569): insulin receptor substrate 4 [K07187]
PLK2 (102103579): serine/threonine-protein kinase PLK2 [K08861; EC 2.7.11.21]
PIK3CD (102103635): phosphatidylinositol 4,5-bisphosphate 3-kinase catalytic subunit delta isoform [K00922; EC 2.7.1.153]
CREBBP (102103796): CREB-binding protein isoform X2 [K04498; EC 2.3.1.48]
RAF1 (102103825): RAF proto-oncogene serine/threonine-protein kinase isoform X1 [K04366; EC 2.7.11.1]
CCNG2 (102104181): cyclin-G2 [K10146]
G6PC3 (102104187): glucose-6-phosphatase 3 [K01084; EC 3.1.3.9]
AGAP2 (102104307): arf-GAP with GTPase, ANK repeat and PH domain-containing protein 2 [K17848]
G6PC1 (102104788): glucose-6-phosphatase [K01084; EC 3.1.3.9]
AKT1 (102104813): RAC-alpha serine/threonine-protein kinase [K04456; EC 2.7.11.1]
BRAF (102104959): serine/threonine-protein kinase B-raf isoform X1 [K04365; EC 2.7.11.1]
RAG1 (102105364): V(D)J recombination-activating protein 1 [K10628; EC 2.3.2.27]
PRKAG2 (102105447): 5'-AMP-activated protein kinase subunit gamma-2 isoform X1 [K07200]
RAG2 (102105553): V(D)J recombination-activating protein 2 [K10988]
IL10 (102105573): interleukin-10 [K05443]
PCK1 (102105806): phosphoenolpyruvate carboxykinase, cytosolic [GTP] [K01596; EC 4.1.1.32]
INSR (102105828): insulin receptor [K04527; EC 2.7.10.1]
SOD2 (102105908): superoxide dismutase [Mn], mitochondrial [K04564; EC 1.15.1.1]
PLK1 (102106048): serine/threonine-protein kinase PLK1 [K06631; EC 2.7.11.21]
SETD7 (102106186): histone-lysine N-methyltransferase SETD7 isoform X1 [K11431; EC 2.1.1.364]
RBL2 (102106505): retinoblastoma-like protein 2 [K16332]
PIK3CB (102106643): phosphatidylinositol 4,5-bisphosphate 3-kinase catalytic subunit beta isoform [K00922; EC 2.7.1.153]
PTEN (102106703): phosphatidylinositol 3,4,5-trisphosphate 3-phosphatase and dual-specificity protein phosphatase PTEN isoform X2 [K01110; EC 3.1.3.16, 3.1.3.48, 3.1.3.67]
MAPK9 (102106744): mitogen-activated protein kinase 9 [K04440; EC 2.7.11.24]
KLF17 (102106793): krueppel-like factor 2 [K17845]
STK4 (102106810): serine/threonine-protein kinase 4 [K04411]
PIK3R2 (102106897): phosphatidylinositol 3-kinase regulatory subunit beta [K02649]
GRM1 (102107527): metabotropic glutamate receptor 1 isoform X1 [K04603]
PDPK1 (102107665): 3-phosphoinositide-dependent protein kinase 1 isoform X1 [K06276; EC 2.7.11.1]
CHUK (102107801): inhibitor of nuclear factor kappa-B kinase subunit alpha [K04467; EC 2.7.11.10]
FASLG (102107854): tumor necrosis factor ligand superfamily member 6 [K04389]
GABARAPL2 (102107990): gamma-aminobutyric acid receptor-associated protein-like 2 [K08341]
PRKAB1 (102108217): 5'-AMP-activated protein kinase subunit beta-1 isoform X2 [K07199]
HOMER3 (102108242): homer protein homolog 3 isoform X1 [K15010]
PLK3 (102108445): serine/threonine-protein kinase PLK3 [K08862; EC 2.7.11.21]
NLK (102108455): serine/threonine-protein kinase NLK [K04468; EC 2.7.11.24]
102108666: cyclin-dependent kinase 2 [K02206; EC 2.7.11.22]
SKP2 (102109076): S-phase kinase-associated protein 2 isoform X3 [K03875]
IL7R (102109259): interleukin-7 receptor subunit alpha [K05072]
102109274: MFS transporter, SP family, solute carrier family 2 (facilitated glucose transporter), member 4 [K07191]
GADD45G (102109500): growth arrest and DNA damage-inducible protein GADD45 gamma [K04402]
IL6 (102109522): interleukin-6 [K05405]
GADD45B (102109553): growth arrest and DNA damage-inducible protein GADD45 beta [K04402]
MAPK11 (102109820): mitogen-activated protein kinase 11 [K04441; EC 2.7.11.24]
CCNB2 (102109952): G2/mitotic-specific cyclin-B2 [K21770]
MAPK12 (102110009): mitogen-activated protein kinase 12 isoform X2 [K04441; EC 2.7.11.24]
PRKAB2 (102110041): 5'-AMP-activated protein kinase subunit beta-2 isoform X1 [K07199]
MAP2K1 (102110075): dual specificity mitogen-activated protein kinase kinase 1 [K04368; EC 2.7.12.2]
NRAS (102110285): GTPase NRas [K07828]
MAPK13 (102110807): mitogen-activated protein kinase 13 isoform X1 [K04441; EC 2.7.11.24]
SMAD3 (102110827): mothers against decapentaplegic homolog 3 isoform X1 [K23605]
FBXO25 (102110887): F-box only protein 25 isoform X2 [K10305]
ATG12 (102110914): ubiquitin-like protein ATG12 [K08336]
MAPK14 (102111004): mitogen-activated protein kinase 14 isoform X1 [K04441; EC 2.7.11.24]
INS (102111203): insulin [K04526]
102111222: cyclin-dependent kinase inhibitor 2B [K04685]
PRKAA2 (102111333): 5'-AMP-activated protein kinase catalytic subunit alpha-2 [K07198; EC 2.7.11.31]
102111403: cyclin-dependent kinase inhibitor 2B [K04685]
FBXO32 (102111499): F-box only protein 32 [K10305]
PRKAA1 (102111653): 5'-AMP-activated protein kinase catalytic subunit alpha-1 [K07198; EC 2.7.11.31]
102111851: mothers against decapentaplegic homolog 4 [K04501]
IRS2 (102111858): insulin receptor substrate 2 isoform X1 [K07187]
CSNK1E (102112017): casein kinase I isoform epsilon [K08960; EC 2.7.11.1]
CDKN1A (102112135): cyclin-dependent kinase inhibitor 1 [K06625]
TGFBR2 (102112281): TGF-beta receptor type-2 [K04388; EC 2.7.11.30]
G6PC2 (102112343): glucose-6-phosphatase 2 isoform X2 [K01084; EC 3.1.3.9]
PIK3R3 (102112482): phosphatidylinositol 3-kinase regulatory subunit gamma isoform X2 [K02649]
CCNB3 (102112498): G2/mitotic-specific cyclin-B3 [K21771]
FOXO4 (102112690): forkhead box protein O4 [K12358]
KLF2 (102112700): Krueppel-like factor 2 [K17845]
STK11 (102112772): serine/threonine-protein kinase STK11 [K07298; EC 2.7.11.1]
TGFB1 (102112781): transforming growth factor beta-1 [K13375]
AKT3 (102112828): RAC-gamma serine/threonine-protein kinase [K04456; EC 2.7.11.1]
KRAS (102112893): GTPase KRas [K07827]
IGF1 (102112946): insulin-like growth factor I [K05459]
CAT (102112964): catalase [K03781; EC 1.11.1.6]
EGF (102112980): pro-epidermal growth factor [K04357]
HOMER1 (102113145): homer protein homolog 1 [K15010]
TGFBR1 (102113190): TGF-beta receptor type-1 isoform X1 [K04674; EC 2.7.11.30]
USP7 (102113371): ubiquitin carboxyl-terminal hydrolase 7 [K11838; EC 3.4.19.12]
SGK3 (102113475): serine/threonine-protein kinase Sgk3 [K13304; EC 2.7.11.1]
S1PR1 (102113554): sphingosine 1-phosphate receptor 1 [K04288]
SMAD4 (102113882): mothers against decapentaplegic homolog 4 isoform X1 [K04501]
SOS2 (102114309): son of sevenless homolog 2 [K03099]
GABARAP (102114461): gamma-aminobutyric acid receptor-associated protein [K08341]
CCND2 (102114518): G1/S-specific cyclin-D2 isoform X1 [K10151]
BNIP3 (102114562): BCL2/adenovirus E1B 19 kDa protein-interacting protein 3 [K15464]
TGFB2 (102114598): transforming growth factor beta-2 [K13376]
GABARAPL1 (102114705): gamma-aminobutyric acid receptor-associated protein-like 1 [K08341]
FOXG1 (102114723): forkhead box protein G1 [K09385]
MAPK8 (102114724): mitogen-activated protein kinase 8 isoform X1 [K04440; EC 2.7.11.24]
PIK3R1 (102114750): phosphatidylinositol 3-kinase regulatory subunit alpha isoform X1 [K02649]

## Compounds on the reference map, across all species
ADP; AMP; L-Glutamate; D-Glucose; Phosphatidylinositol-3,4,5-trisphosphate

## Related pathways
Glycolysis / Gluconeogenesis; Citrate cycle (TCA cycle); Oxidative phosphorylation; MAPK signaling pathway; Cell cycle; Ubiquitin mediated proteolysis; Autophagy - animal; Apoptosis; TGF-beta signaling pathway; Insulin signaling pathway
